Organism: Bos grunniens. Proteins placed by automatic annotation (unreviewed entries).

Sub-pathway: isocitrate from oxaloacetate
Step 1 of 2: citrate synthase (unknown stereospecificity) (EC 2.3.3.16); citrate (Si)-synthase (EC 2.3.3.1). Genes: ENSBGRG00000019098.1 (A0A8B9Y2P0), ENSBGRG00000002491.1 (A0A8C0A380)
  oxaloacetate + acetyl-CoA + H2O = citrate + CoA + H(+) [RHEA:16845]
Step 2 of 2: aconitate hydratase (EC 4.2.1.3). Genes: ACO2 (A0A8B9WUA9)
  citrate = D-threo-isocitrate [RHEA:10336]

Sub-pathway: succinyl-CoA from 2-oxoglutarate (dehydrogenase route)
Step 1 of 1: dihydrolipoyllysine-residue succinyltransferase (EC 2.3.1.61). Genes: DLST (A0A8B9WTY6)
  N(6)-[(R)-dihydrolipoyl]-L-lysyl-[protein] + succinyl-CoA = N(6)-[(R)-S(8)-succinyldihydrolipoyl]-L-lysyl-[protein] + CoA [RHEA:15213]

Sub-pathway: succinate from succinyl-CoA (ligase route)
Step 1 of 1: succinate--CoA ligase (ADP-forming) (EC 6.2.1.5). Genes: SUCLA2 (A0A8B9YGK5)
  succinate + ATP + CoA = succinyl-CoA + ADP + phosphate [RHEA:17661]
Step 1 of 1: succinate--CoA ligase (ADP-forming) (EC 6.2.1.5); succinate--CoA ligase (GDP-forming) (EC 6.2.1.4). Genes: SUCLG1 (A0A8B9WWY6)
  succinate + ATP + CoA = succinyl-CoA + ADP + phosphate [RHEA:17661]
  GTP + succinate + CoA = succinyl-CoA + GDP + phosphate [RHEA:22120]
Step 1 of 1: succinate--CoA ligase (GDP-forming) (EC 6.2.1.4). Genes: SUCLG2 (A0A8B9XJY1)
  GTP + succinate + CoA = succinyl-CoA + GDP + phosphate [RHEA:22120]

Sub-pathway: fumarate from succinate (eukaryal route)
Step 1 of 1: succinate dehydrogenase (EC 1.3.5.1). Genes: SDHA (A0A8B9YEZ8)
  a quinone + succinate = fumarate + a quinol [RHEA:40523]
Step 1 of 1: succinate dehydrogenase (EC 1.3.5.1). Genes: SDHB (A0A8B9WB84)
  a quinone + succinate = fumarate + a quinol [RHEA:40523]
  (R)-malate + a quinone = enol-oxaloacetate + a quinol [RHEA:79827]
  (S)-malate + a quinone = enol-oxaloacetate + a quinol [RHEA:79831]
Step 1 of 1: succinate dehydrogenase (EC 1.3.5.1). Genes: SDHA (A0A8B9YAZ5)
  a quinone + succinate = fumarate + a quinol [RHEA:40523]
  (R)-malate + a quinone = enol-oxaloacetate + a quinol [RHEA:79827]
  (S)-malate + a quinone = enol-oxaloacetate + a quinol [RHEA:79831]
  a ubiquinone + succinate = a ubiquinol + fumarate [RHEA:13713]
Step 1 of 1: succinate dehydrogenase (EC 1.3.5.1). Genes: SDHB (A0A8C0A431)
  a quinone + succinate = fumarate + a quinol [RHEA:40523]
  (S)-malate + a quinone = enol-oxaloacetate + a quinol [RHEA:79831]
  (R)-malate + a quinone = enol-oxaloacetate + a quinol [RHEA:79827]
Step 1 of 1: succinate dehydrogenase (EC 1.3.5.1). Genes: SDHA (A0A8B9Y8X6)
  a quinone + succinate = fumarate + a quinol [RHEA:40523]
  (S)-malate + a quinone = enol-oxaloacetate + a quinol [RHEA:79831]
  (R)-malate + a quinone = enol-oxaloacetate + a quinol [RHEA:79827]
  a ubiquinone + succinate = a ubiquinol + fumarate [RHEA:13713]
Step 1 of 1: succinate dehydrogenase (EC 1.3.5.1). Genes: SDHA (A0A8B9YFB8)
  (S)-malate + a quinone = enol-oxaloacetate + a quinol [RHEA:79831]
  (R)-malate + a quinone = enol-oxaloacetate + a quinol [RHEA:79827]
  a ubiquinone + succinate = a ubiquinol + fumarate [RHEA:13713]

Sub-pathway: (S)-malate from fumarate
Step 1 of 1: fumarate hydratase (EC 4.2.1.2). Genes: FH (A0A8C0AAT5)
  (S)-malate = fumarate + H2O [RHEA:12460]

Not placed at a step:
Other members. Genes: ENSBGRG00000002491.1 (A0A8B9WEQ2)

Pathway: tricarboxylic acid cycle (carbohydrate metabolism) in Bos grunniens.
